Xylene degradation - Mycobacteroides abscessus subsp. massiliense CCUG 48898 = JCM 15300
KEGG pathway mabl00622
Organism: Mycobacteroides abscessus subsp. massiliense CCUG 48898 = JCM 15300 (Prokaryotes > Bacteria > Actinomycetota > Mycobacteroides)
Genes are placed on KEGG's reference pathway by orthology. The organism may not use every step.
Class: Metabolism > Xenobiotics biodegradation and metabolism

## Reactions
- 4-Methylbenzyl alcohol => p-Tolualdehyde. 4-Methylbenzyl alcohol + NAD+ <=> p-Tolualdehyde + NADH + H+ (R05282, EC 1.1.1.90). Catalysed by aryl-alcohol dehydrogenase: MMASJCM_4453.
- 2-Methylbenzyl alcohol => 2-Methylbenzaldehyde. 2-Methylbenzyl alcohol + NAD+ <=> 2-Methylbenzaldehyde + NADH + H+ (R05348, EC 1.1.1.90). Catalysed by aryl-alcohol dehydrogenase: MMASJCM_4453.
- 3-Methylbenzyl alcohol => 3-Methylbenzaldehyde. 3-Methylbenzyl alcohol + NAD+ <=> 3-Methylbenzaldehyde + NADH + H+ (R05347, EC 1.1.1.90). Catalysed by aryl-alcohol dehydrogenase: MMASJCM_4453.
- 2-Hydroxy-2,4-pentadienoate => 4-Hydroxy-2-oxopentanoate. 2-Hydroxy-2,4-pentadienoate + H2O <=> 4-Hydroxy-2-oxopentanoate (R02601, EC 4.2.1.80). Catalysed by 2-keto-4-pentenoate hydratase: MMASJCM_0613.
- 4-Hydroxy-2-oxopentanoate => Pyruvate + Acetaldehyde. Acetaldehyde + Pyruvate <=> 4-Hydroxy-2-oxopentanoate (R00750, EC 4.1.3.39). Catalysed by 4-hydroxy 2-oxovalerate aldolase: MMASJCM_0615.
- Acetaldehyde <=> Acetyl-CoA. Acetaldehyde + CoA + NAD+ <=> Acetyl-CoA + NADH + H+ (R00228, EC 1.2.1.10). Catalysed by acetaldehyde dehydrogenase: MMASJCM_0614.
